Tyrosine metabolism in Sporomusa acidovorans Mol
Subsystem of EMBL GEMs Sporomusa acidovorans Mol, a genome-scale metabolic model of Sporomusa acidovorans Mol. It holds 3 reactions and 3 genes.
The model file names no subsystems; reactions are grouped by the subsystem or pathway that their identifiers have in BiGG, VMH, KEGG or MetaCyc, so a group may be only a fragment of its pathway.

1. 5 carboxymethyl 2 hydroxymuconate delta isomerase, EC 5.3.3.10
   5-Carboxymethyl-2-hydroxymuconate => 5-Carboxy-2-oxohept-3-enedioate  (cytosol)

2. 2-hydroxyhepta-2,4-diene-1,7-dioate isomerase
   2-Hydroxyhepta-2-4-dienedioate <=> 2-Oxohept-3-ene-1,7-dioate  (cytosol)
   Genes: WP_093793405.1

3. 2-oxo-hept-3-ene-1,7-dioate hydratase, EC 4.2.1.-
   H2O + 2-Oxohept-3-ene-1,7-dioate => 2,4-Dihydroxyhept-2-enedioate  (cytosol)
   Genes: WP_093793820.1 or WP_093795014.1